AGORA2 Roseburia intestinalis ERR1022474: Lysine metabolism
Organism: Roseburia intestinalis ERR1022474
8 reactions and 7 genes.

1. N-acetyl-L,L-diaminopimelate deacetylase (DAPDA), EC 3.5.1.47
   H2O + N6-Acetyl-LL-2,6-diaminoheptanedioate <=> LL-2,6-Diaminoheptanedioate + Acetate  (cytosol)
   Genes: ERR1022474.contigs.RAST.CDS.2358

2. L,L-diaminopimelate aminotransferase (26DAPLLAT), EC 2.6.1.83
   LL-2,6-Diaminoheptanedioate + 2-Oxoglutarate <=> L-glutamate + H2O + H+ + 2,3,4,5-Tetrahydrodipicolinate  (cytosol)
   Genes: ERR1022474.contigs.RAST.CDS.2629

3. diaminopimelate epimerase (DAPE), EC 5.1.1.7
   LL-2,6-Diaminoheptanedioate <=> meso-2,6-Diaminoheptanedioate  (cytosol)
   Genes: ERR1022474.contigs.RAST.CDS.3476 or ERR1022474.contigs.RAST.CDS.2136

4. diaminopimelate decarboxylase (DAPDC), EC 4.1.1.20
   meso-2,6-Diaminoheptanedioate + H+ => CO2 + L-lysine  (cytosol)
   Genes: ERR1022474.contigs.RAST.CDS.3928

5. lysine decarboxylase (LYSDC), EC 4.1.1.18
   H+ + L-lysine => 1,5-Diaminopentane + CO2  (cytosol)
   Genes: ERR1022474.contigs.RAST.CDS.1554 or ERR1022474.contigs.RAST.CDS.1056

6. dihydrodipicolinate synthase (DHDPS), EC 4.3.3.7
   L-Aspartate 4-semialdehyde + Pyruvate => 2,3-Dihydrodipicolinate + 2 H2O + H+  (cytosol)

7. dihydrodipicolinate reductase (NADPH) (DHDPRy), EC 1.3.1.26
   2,3-Dihydrodipicolinate + H+ + NADPH => NADP+ + 2,3,4,5-Tetrahydrodipicolinate  (cytosol)

8. L-2-Amino-6-oxopimelate conversion to 2,3,4,5-Tetrahydrodipicolinate (spontaneous) (L2A6ODs)
   L-2-Amino-6-oxopimelate => H2O + H+ + 2,3,4,5-Tetrahydrodipicolinate  (cytosol)

Genes: ERR1022474.contigs.RAST.CDS.2629, ERR1022474.contigs.RAST.CDS.2358, ERR1022474.contigs.RAST.CDS.3928, ERR1022474.contigs.RAST.CDS.3476, ERR1022474.contigs.RAST.CDS.2136, ERR1022474.contigs.RAST.CDS.1554, ERR1022474.contigs.RAST.CDS.1056